L-tryptophan biosynthesis in Decorospora gaudefroyi

Class: Amino-acid biosynthesis. Proteins placed by automatic annotation (unreviewed entries).

Sub-pathway: L-tryptophan from chorismate
Step 4 of 5: indole-3-glycerol-phosphate synthase (EC 4.1.1.48); phosphoribosylanthranilate isomerase (EC 5.3.1.24); anthranilate synthase (EC 4.1.3.27). Genes: BDW02DRAFT_142588 (A0A6A5JXM4)
  1-(2-carboxyphenylamino)-1-deoxy-D-ribulose 5-phosphate + H(+) = (1S,2R)-1-C-(indol-3-yl)glycerol 3-phosphate + CO2 + H2O [RHEA:23476]
  N-(5-phospho-beta-D-ribosyl)anthranilate = 1-(2-carboxyphenylamino)-1-deoxy-D-ribulose 5-phosphate [RHEA:21540]
  chorismate + L-glutamine = anthranilate + pyruvate + L-glutamate + H(+) [RHEA:21732]
Step 5 of 5: tryptophan synthase (EC 4.2.1.20). Genes: BDW02DRAFT_592273 (A0A6A5K110)
  (1S,2R)-1-C-(indol-3-yl)glycerol 3-phosphate + L-serine = D-glyceraldehyde 3-phosphate + L-tryptophan + H2O [RHEA:10532]
